Iron-sulfur cluster biosynthesis in Diversispora epigaea

Class: Cofactor biosynthesis. Proteins placed by automatic annotation (unreviewed entries).

Other members. Genes: Glove_437g30 (A0A397GXI7)
